IMP biosynthesis via de novo pathway in Qipengyuania oceanensis

Class: Purine metabolism. Proteins placed by automatic annotation (unreviewed entries).

Sub-pathway: IMP from 5-formamido-1-(5-phospho-D-ribosyl)imidazole-4-carboxamide
Step 1 of 1: IMP cyclohydrolase (EC 3.5.4.10); phosphoribosylaminoimidazolecarboxamide formyltransferase (EC 2.1.2.3). Genes: purH (GRI48_08035, A0A844YD24)
  IMP + H2O = 5-formamido-1-(5-phospho-D-ribosyl)imidazole-4-carboxamide [RHEA:18445]
  (6R)-10-formyltetrahydrofolate + 5-amino-1-(5-phospho-beta-D-ribosyl)imidazole-4-carboxamide = 5-formamido-1-(5-phospho-D-ribosyl)imidazole-4-carboxamide + (6S)-5,6,7,8-tetrahydrofolate [RHEA:22192]

Sub-pathway: N(1)-(5-phospho-D-ribosyl)glycinamide from 5-phospho-alpha-D-ribose 1-diphosphate
Step 1 of 2: amidophosphoribosyltransferase (EC 2.4.2.14). Genes: purF (GRI48_02315, A0A844YCX9)
  5-phospho-beta-D-ribosylamine + L-glutamate + diphosphate = 5-phospho-alpha-D-ribose 1-diphosphate + L-glutamine + H2O [RHEA:14905]
Step 2 of 2: phosphoribosylamine--glycine ligase (EC 6.3.4.13). Genes: purD (GRI48_08200, A0A844YIW6)
  5-phospho-beta-D-ribosylamine + glycine + ATP = N(1)-(5-phospho-beta-D-ribosyl)glycinamide + ADP + phosphate + H(+) [RHEA:17453]

Sub-pathway: N(2)-formyl-N(1)-(5-phospho-D-ribosyl)glycinamide from N(1)-(5-phospho-D-ribosyl)glycinamide (10-formyl THF route)
Step 1 of 1: phosphoribosylglycinamide formyltransferase 1 (EC 2.1.2.2). Genes: purN (GRI48_04025, A0A844YGM6)
  N(1)-(5-phospho-beta-D-ribosyl)glycinamide + (6R)-10-formyltetrahydrofolate = N(2)-formyl-N(1)-(5-phospho-beta-D-ribosyl)glycinamide + (6S)-5,6,7,8-tetrahydrofolate + H(+) [RHEA:15053]

Sub-pathway: N(2)-formyl-N(1)-(5-phospho-D-ribosyl)glycinamide from N(1)-(5-phospho-D-ribosyl)glycinamide (formate route)
Step 1 of 1: phosphoribosylglycinamide formyltransferase 2 (EC 6.3.1.21). Genes: purT (GRI48_07240, A0A844YIC7)
  N(1)-(5-phospho-beta-D-ribosyl)glycinamide + formate + ATP = N(2)-formyl-N(1)-(5-phospho-beta-D-ribosyl)glycinamide + ADP + phosphate + H(+) [RHEA:24829]

Sub-pathway: 5-amino-1-(5-phospho-D-ribosyl)imidazole from N(2)-formyl-N(1)-(5-phospho-D-ribosyl)glycinamide
Step 1 of 2: phosphoribosylformylglycinamidine synthase (EC 6.3.5.3). Genes: purL (GRI48_01065, A0A844YAQ9), purS (GRI48_10945, A0A844YJN4)
  N(2)-formyl-N(1)-(5-phospho-beta-D-ribosyl)glycinamide + L-glutamine + ATP + H2O = 2-formamido-N(1)-(5-O-phospho-beta-D-ribosyl)acetamidine + L-glutamate + ADP + phosphate + H(+) [RHEA:17129]
Step 1 of 2: phosphoribosylformylglycinamidine synthase (EC 6.3.5.3); glutaminase (EC 3.5.1.2). Genes: purQ (GRI48_10940, A0A844YKH8)
  N(2)-formyl-N(1)-(5-phospho-beta-D-ribosyl)glycinamide + L-glutamine + ATP + H2O = 2-formamido-N(1)-(5-O-phospho-beta-D-ribosyl)acetamidine + L-glutamate + ADP + phosphate + H(+) [RHEA:17129]
  L-glutamine + H2O = L-glutamate + NH4(+) [RHEA:15889]
Step 2 of 2: phosphoribosylformylglycinamidine cyclo-ligase (EC 6.3.3.1). Genes: purM (GRI48_04020, A0A844YET7)
  2-formamido-N(1)-(5-O-phospho-beta-D-ribosyl)acetamidine + ATP = 5-amino-1-(5-phospho-beta-D-ribosyl)imidazole + ADP + phosphate + H(+) [RHEA:23032]

Sub-pathway: 5-amino-1-(5-phospho-D-ribosyl)imidazole-4-carboxylate from 5-amino-1-(5-phospho-D-ribosyl)imidazole (N5-CAIR route)
Step 1 of 2: 5-(carboxyamino)imidazole ribonucleotide synthase (EC 6.3.4.18). Genes: purK (GRI48_09045, A0A844YDL2)
  5-amino-1-(5-phospho-beta-D-ribosyl)imidazole + hydrogencarbonate + ATP = 5-carboxyamino-1-(5-phospho-D-ribosyl)imidazole + ADP + phosphate + 2 H(+) [RHEA:19317]
Step 2 of 2: 5-(carboxyamino)imidazole ribonucleotide mutase (EC 5.4.99.18). Genes: purE (GRI48_09050, A0A844YGT6)
  5-carboxyamino-1-(5-phospho-D-ribosyl)imidazole + H(+) = 5-amino-1-(5-phospho-D-ribosyl)imidazole-4-carboxylate [RHEA:13193]

Sub-pathway: 5-amino-1-(5-phospho-D-ribosyl)imidazole-4-carboxamide from 5-amino-1-(5-phospho-D-ribosyl)imidazole-4-carboxylate
Step 1 of 2: phosphoribosylaminoimidazolesuccinocarboxamide synthase (EC 6.3.2.6). Genes: purC (GRI48_10955, A0A844YHC9)
  5-amino-1-(5-phospho-D-ribosyl)imidazole-4-carboxylate + L-aspartate + ATP = (2S)-2-[5-amino-1-(5-phospho-beta-D-ribosyl)imidazole-4-carboxamido]succinate + ADP + phosphate + 2 H(+) [RHEA:22628]
Step 2 of 2: adenylosuccinate lyase (EC 4.3.2.2). Genes: GRI48_02865 (A0A844YEH0)
  (2S)-2-[5-amino-1-(5-phospho-beta-D-ribosyl)imidazole-4-carboxamido]succinate = 5-amino-1-(5-phospho-beta-D-ribosyl)imidazole-4-carboxamide + fumarate [RHEA:23920]
  N(6)-(1,2-dicarboxyethyl)-AMP = fumarate + AMP [RHEA:16853]

Sub-pathway: formate from 10-formyl-5,6,7,8-tetrahydrofolate
Step 1 of 1: formyltetrahydrofolate deformylase (EC 3.5.1.10). Genes: purU (GRI48_07230, A0A844YCN5)
  (6R)-10-formyltetrahydrofolate + H2O = (6S)-5,6,7,8-tetrahydrofolate + formate + H(+) [RHEA:19833]
